Gut microbiome atlas model msp_1691: Fatty acid biosynthesis
Organism: unclassified Phascolarctobacterium (metagenomic species pangenome msp_1691)
23 reactions.
The model file names no subsystems; reactions are grouped by the subsystem or pathway that their identifiers have in BiGG, VMH, KEGG or MetaCyc, so a group may be only a fragment of its pathway.

1. Acetyl-CoA:carbon-dioxide ligase (ADP-forming), EC 6.4.1.2
   ATP + Acetyl-CoA + H2CO3 <=> ADP + Phosphate + H+ + Malonyl-CoA  (cytosol)

2. (3R)-3-Hydroxybutanoyl-[acyl-carrier-protein] hydro-lyase, EC 4.2.1.58
   (R)-3-Hydroxybutanoyl-[acyl-carrier protein] <=> H2O + But-2-enoyl-[acyl-carrier protein]  (cytosol)

3. (3R)-3-Hydroxybutanoyl-[acyl-carrier protein]:NADP+ oxidoreductase, EC 1.1.1.100, 2.3.1.85, 2.3.1.86
   NADP + (R)-3-Hydroxybutanoyl-[acyl-carrier protein] <=> NADPH + H+ + Acetoacetyl-ACP  (cytosol)

4. Octanoyl-[acyl-carrier protein]:malonyl-[acyl-carrier-protein], EC 2.3.1.41, 2.3.1.85, 2.3.1.86, 2.3.1.179, 2.3.1.180
   H+ + Octanoyl-ACP + Malonyl-acyl-carrierprotein- => CO2 + 3-oxodecanoyl-acp + ACP  (cytosol)

5. (3R)-3-Hydroxydecanoyl-[acyl-carrier-protein]:NADP+ oxidoreductase, EC 1.1.1.100, 2.3.1.85, 2.3.1.86
   NADPH + H+ + 3-oxodecanoyl-acp => NADP + (R)-3-Hydroxydecanoyl-[acyl-carrier protein]  (cytosol)

6. (3R)-3-Hydroxybutanoyl-[acyl-carrier-protein] hydro-lyase, EC 2.3.1.85, 2.3.1.86, 4.2.1.58, 4.2.1.60, 4.2.1.61
   (R)-3-Hydroxydecanoyl-[acyl-carrier protein] <=> H2O + (2E)-Decenoyl-[acp]  (cytosol)

7. Tetradecanoyl-[acyl-carrier protein]:malonyl-[acyl-carrier-protein], EC 2.3.1.41, 2.3.1.85, 2.3.1.86, 2.3.1.179, 2.3.1.180
   H+ + Myristoyl-ACP + Malonyl-acyl-carrierprotein- => CO2 + 3-oxohexadecanoyl-acp + ACP  (cytosol)

8. (3R)-3-Hydroxypalmitoyl-[acyl-carrier-protein]:NADP+ oxidoreductase, EC 1.1.1.100, 2.3.1.85, 2.3.1.86
   NADPH + H+ + 3-oxohexadecanoyl-acp => NADP + R-3-hydroxypalmitoyl-acyl-carrierprotein-  (cytosol)

9. (3R)-3-Hydroxypalmitoyl-[acyl-carrier-protein] hydro-lyase, EC 2.3.1.85, 2.3.1.86, 4.2.1.61
   R-3-hydroxypalmitoyl-acyl-carrierprotein- <=> H2O + (2E)-Hexadecenoyl-[acp]  (cytosol)

10. dodecanoyl-[acyl-carrier-protein]:malonyl-[acyl-carrier-protein], EC 2.3.1.41, 2.3.1.85, 2.3.1.86, 2.3.1.179, 2.3.1.180
   H+ + Dodecanoyl-ACP + Malonyl-acyl-carrierprotein- => CO2 + 3-oxotetradecanoyl-acp + ACP  (cytosol)

11. (3R)-3-Hydroxytetradecanoyl-[acyl-carrier-protein]:NADP+, EC 1.1.1.100, 2.3.1.85, 2.3.1.86
   NADPH + H+ + 3-oxotetradecanoyl-acp => NADP + HMA  (cytosol)

12. (3R)-3-Hydroxypalmitoyl-[acyl-carrier-protein] hydro-lyase, EC 2.3.1.85, 2.3.1.86, 4.2.1.61
   HMA <=> H2O + (2E)-Tetradecenoyl-[acp]  (cytosol)

13. butyryl-[acyl-carrier protein]:malonyl-[acyl-carrier-protein], EC 2.3.1.41, 2.3.1.85, 2.3.1.86, 2.3.1.179, 2.3.1.180
   H+ + Butyryl-ACP + Malonyl-acyl-carrierprotein- => CO2 + 3-Oxohexanoyl-[acp] + ACP  (cytosol)

14. (3R)-3-Hydroxyhexanoyl-[acyl-carrier-protein]:NADP+ oxidoreductase, EC 1.1.1.100, 2.3.1.85, 2.3.1.86
   NADPH + H+ + 3-Oxohexanoyl-[acp] => NADP + D-3-Hydroxyhexanoyl-[acp]  (cytosol)

15. (3R)-3-Hydroxybutanoyl-[acyl-carrier-protein] hydro-lyase, EC 2.3.1.85, 2.3.1.86, 4.2.1.58
   D-3-Hydroxyhexanoyl-[acp] <=> H2O + (2E)-Hexenoyl-[acp]  (cytosol)

16. Acyl-[acyl-carrier-protein]:malonyl-[acyl-carrier-protein], EC 2.3.1.41, 2.3.1.85, 2.3.1.86, 2.3.1.179, 2.3.1.180
   H+ + Malonyl-acyl-carrierprotein- + Acetyl-ACP => CO2 + Acetoacetyl-ACP + ACP  (cytosol)

17. Decanoyl-[acyl-carrier protein]:malonyl-[acyl-carrier-protein], EC 2.3.1.41, 2.3.1.85, 2.3.1.86, 2.3.1.179, 2.3.1.180
   H+ + Decanoyl-ACP + Malonyl-acyl-carrierprotein- => CO2 + 3-oxododecanoyl-acp + ACP  (cytosol)

18. (3R)-3-Hydroxydodecanoyl-[acyl-carrier-protein]:NADP+ oxidoreductase, EC 1.1.1.100, 2.3.1.85, 2.3.1.86
   NADPH + H+ + 3-oxododecanoyl-acp => NADP + D-3-Hydroxydodecanoyl-[acp]  (cytosol)

19. (3R)-3-Hydroxybutanoyl-[acyl-carrier-protein] hydro-lyase, EC 2.3.1.85, 2.3.1.86, 4.2.1.58, 4.2.1.60, 4.2.1.61
   D-3-Hydroxydodecanoyl-[acp] <=> H2O + (2E)-Dodecenoyl-[acp]  (cytosol)

20. hexanoyl-[acyl-carrier protein]:malonyl-[acyl-carrier-protein], EC 2.3.1.41, 2.3.1.85, 2.3.1.86, 2.3.1.179, 2.3.1.180
   H+ + Hexanoyl-ACP + Malonyl-acyl-carrierprotein- => CO2 + 3-oxooctanoyl-acp + ACP  (cytosol)

21. (3R)-3-Hydroxyoctanoyl-[acyl-carrier-protein]:NADP+ oxidoreductase, EC 1.1.1.100, 2.3.1.85, 2.3.1.86
   NADPH + H+ + 3-oxooctanoyl-acp => NADP + (R)-3-Hydroxyoctanoyl-[acyl-carrier protein]  (cytosol)

22. (3R)-3-Hydroxybutanoyl-[acyl-carrier-protein] hydro-lyase, EC 2.3.1.85, 2.3.1.86, 4.2.1.58, 4.2.1.59, 4.2.1.61
   (R)-3-Hydroxyoctanoyl-[acyl-carrier protein] <=> H2O + (2E)-Octenoyl-[acp]  (cytosol)

23. 3oxoacyl-acp reductase (c18:0), EC 1.1.1.100
   NADPH + H+ + 3-Oxostearoyl-[acp] => NADP + 3-Hydroxystearoyl-[acp]  (cytosol)